# DNA damage response > mismatch repair (MMR) > MSH2-x mismatch repair heterodimer components > component MSH2

Organism: Lonicera japonica
Source: MapMan bin assignment (PLAZA 5.0)

Genes assigned to this bin (1):
- Lj5C145G2

Identifier: 14.7.1.1
Parent bin: DNA damage response > mismatch repair (MMR) > MSH2-x mismatch repair heterodimer components
